AGORA2 Paraprevotella clara YIT 11840: Terpenoid backbone biosynthesis
Organism: Paraprevotella clara YIT 11840
14 reactions and 14 genes.
Reactions are grouped by the subsystem they have in other AGORA2 strains.

1. 1-deoxy-D-xylulose 5-phosphate synthase (DXPS), EC 4.1.3.37
   Glyceraldehyde 3-phosphate + H+ + Pyruvate => CO2 + 1-deoxy-D-xylulose 5-phosphate  (cytoplasm)
   Genes: 762968.3.2989.peg or 762968.3.462.peg

2. 1-deoxy-D-xylulose reductoisomerase, reversible (DXPRIr), EC 1.1.1.267
   1-deoxy-D-xylulose 5-phosphate + H+ + NADPH <=> 2-C-methyl-D-erythritol 4-phosphate + NADP+  (cytoplasm)
   Genes: g.27713.CDS.2864

3. 2-C-methyl-D-erythritol 4-phosphate cytidylyltransferase (MEPCT), EC 2.7.7.60
   2-C-methyl-D-erythritol 4-phosphate + CTP + H+ => 4-(cytidine 5-diphospho)-2-C-methyl-D-erythritol + Diphosphate  (cytoplasm)
   Genes: g.27713.CDS.661 or g.27713.CDS.2454 or g.27713.CDS.720 or g.27713.CDS.763

4. 4-(cytidine 5-diphospho)-2-C-methyl-D-erythritol kinase (CDPMEK), EC 2.7.1.148
   4-(cytidine 5-diphospho)-2-C-methyl-D-erythritol + ATP => 2-phospho-4-(cytidine 5-diphospho)-2-C-methyl-D-erythritol + ADP + H+  (cytoplasm)
   Genes: g.27713.CDS.678

5. 2-C-methyl-D-erythritol 2,4-cyclodiphosphate synthase (MECDPS), EC 4.6.1.12
   2-phospho-4-(cytidine 5-diphospho)-2-C-methyl-D-erythritol => 2-C-methyl-D-erythritol 2,4-cyclodiphosphate + CMP  (cytoplasm)
   Genes: g.27713.CDS.2104

6. 2C-methyl-D-erythritol 2,4 cyclodiphosphate dehydratase (MECDPDH2), EC 1.17.7.1
   2-C-methyl-D-erythritol 2,4-cyclodiphosphate + NADH => 1-hydroxy-2-methyl-2-(E)-butenyl 4-diphosphate + H2O + NAD+  (cytoplasm)
   Genes: g.27713.CDS.1620

7. 1-hydroxy-2-methyl-2-(E)-butenyl 4-diphosphate reductase (dmpp) (DMPPS), EC 1.17.1.2
   1-hydroxy-2-methyl-2-(E)-butenyl 4-diphosphate + H+ + NADH => Dimethylallyl diphosphate + H2O + NAD+  (cytoplasm)
   Genes: g.27713.CDS.1263

8. 4-hydroxy-3-methylbut-2-enyl diphosphate reductase (NADP), reversible (DMPPS2r), EC 1.17.1.2
   1-hydroxy-2-methyl-2-(E)-butenyl 4-diphosphate + H+ + NADPH <=> Dimethylallyl diphosphate + H2O + NADP+  (cytoplasm)
   Genes: g.27713.CDS.1263

9. 1-hydroxy-2-methyl-2-(E)-butenyl 4-diphosphate reductase (ipdp) (IPDPS), EC 1.17.1.2
   1-hydroxy-2-methyl-2-(E)-butenyl 4-diphosphate + H+ + NADH => H2O + Isopentenyl diphosphate + NAD+  (cytoplasm)
   Genes: g.27713.CDS.1263

10. geranylgeranyltranstransferase (GGTT), EC 2.5.1.81
   2-trans,6-trans,10-trans-geranylgeranyl diphosphate(3-) + Isopentenyl diphosphate => all-trans-Pentaprenyl diphosphate + Diphosphate  (cytoplasm)
   Genes: g.27713.CDS.1430 or g.27713.CDS.1775 or g.27713.CDS.3124

11. trans-pentaprenyltranstransferase (PPTT), EC 2.5.1.90
   Isopentenyl diphosphate + all-trans-Pentaprenyl diphosphate => all-trans-Hexaprenyl diphosphate + Diphosphate  (cytoplasm)
   Genes: g.27713.CDS.1430 or g.27713.CDS.3124 or g.27713.CDS.1775

12. trans-hexaprenyltranstransferase (HEXTT), EC 2.5.1.30
   all-trans-Hexaprenyl diphosphate + Isopentenyl diphosphate => all-trans-Heptaprenyl diphosphate + Diphosphate  (cytoplasm)
   Genes: g.27713.CDS.1430 or g.27713.CDS.1775 or g.27713.CDS.3124

13. all-trans-Heptaprenyltransferase (HETT), EC 2.5.1.90
   all-trans-Heptaprenyl diphosphate + Isopentenyl diphosphate => all-trans-Octaprenyl diphosphate + Diphosphate  (cytoplasm)
   Genes: g.27713.CDS.1775 or g.27713.CDS.3124 or g.27713.CDS.1430

14. isopentenyl-diphosphateNAD(P)+ oxidoreductase (IPDPS2), EC 1.17.1.2
   1-hydroxy-2-methyl-2-(E)-butenyl 4-diphosphate + H+ + NADPH => H2O + Isopentenyl diphosphate + NADP+  (cytoplasm)
   Genes: g.27713.CDS.1263

Genes: g.27713.CDS.678, g.27713.CDS.1263, g.27713.CDS.2864, 762968.3.2989.peg, 762968.3.462.peg, g.27713.CDS.1430, g.27713.CDS.1775, g.27713.CDS.3124, g.27713.CDS.1620, g.27713.CDS.2104, g.27713.CDS.661, g.27713.CDS.2454, g.27713.CDS.720, g.27713.CDS.763